CDP-diacylglycerol biosynthesis in Hallella bergensis DSM 17361

Class: Phospholipid metabolism. Proteins placed by automatic annotation (unreviewed entries).

Sub-pathway: CDP-diacylglycerol from sn-glycerol 3-phosphate
Step 3 of 3: phosphatidate cytidylyltransferase (EC 2.7.7.41). Genes: cdsA (HMPREF0645_1546, D1PX61)
  a 1,2-diacyl-sn-glycero-3-phosphate + CTP + H(+) = a CDP-1,2-diacyl-sn-glycerol + diphosphate [RHEA:16229]
